One subsystem of Gut microbiome atlas model msp_0979, a genome-scale metabolic model of unclassified Christensenellaceae-Catabacteriaceae (metagenomic species pangenome msp_0979): 11 reactions.
The model file names no subsystems; reactions are grouped by the subsystem or pathway that their identifiers have in BiGG, VMH, KEGG or MetaCyc, so a group may be only a fragment of its pathway.

- H+ + Pretyrosine -> H2O + CO2 + L-Phenylalanine in the cytosol. L-Arogenate hydro-lyase (decarboxylating) (EC 4.2.1.51, 4.2.1.91), no gene assigned.
- H2O + Phosphoenolpyruvate + D-Erythrose4-phosphate -> Phosphate + H+ + DAHP in the cytosol. Phosphoenolpyruvate:D-erythrose-4-phosphate (EC 2.5.1.54, 4.1.2.15), no gene assigned.
- DAHP -> Phosphate + H+ + 5-Dehydroquinate in the cytosol. 2-Dehydro-3-deoxy-D-arabino-heptonate 7-phosphate phosphate-lyase (EC 4.2.3.4, 4.6.1.3), no gene assigned.
- 5-Dehydroquinate -> H2O + 3-Dehydroshikimate in the cytosol. 3-Dehydroquinate hydro-lyase (EC 4.2.1.10), no gene assigned.
- NADP + Shikimate <-> NADPH + H+ + 3-Dehydroshikimate in the cytosol. Shikimate:NADP+ 5-oxidoreductase (EC 1.1.1.25, 1.1.1.282), no gene assigned.
- ATP + Shikimate -> ADP + 3-phosphoshikimate in the cytosol. ATP:shikimate 3-phosphotransferase (EC 2.7.1.71), no gene assigned.
- Phosphoenolpyruvate + 3-phosphoshikimate <-> Phosphate + H+ + 5-O--1-Carboxyvinyl-3-phosphoshikimate in the cytosol. Phosphoenolpyruvate:3-phosphoshikimate (EC 2.5.1.19), no gene assigned.
- 5-O--1-Carboxyvinyl-3-phosphoshikimate -> Phosphate + H+ + Chorismate in the cytosol. 5-O-(1-Carboxyvinyl)-3-phosphoshikimate phosphate-lyase (EC 4.2.3.5), no gene assigned.
- Chorismate -> Prephenate in the cytosol. Chorismate pyruvatemutase (EC 5.4.99.5), no gene assigned.
- H+ + Prephenate -> H2O + CO2 + Phenylpyruvate in the cytosol. Prephenate hydro-lyase (decarboxylating) (EC 4.2.1.51, 4.2.1.91), no gene assigned.
- NAD + Prephenate -> NADH + CO2 + p-hydroxyphenylpyruvate in the cytosol. Prephenate:NAD+ oxidoreductase(decarboxylating) (EC 1.3.1.12, 1.3.1.43, 1.3.1.52), no gene assigned.

Subsystem: Phenylalanine, tyrosine and tryptophan biosynthesis